Ectoine biosynthesis in Streptomyces ficellus

Class: Amine and polyamine biosynthesis. Proteins placed by automatic annotation (unreviewed entries).

Sub-pathway: L-ectoine from L-aspartate 4-semialdehyde
Step 1 of 3: diaminobutyrate--2-oxoglutarate transaminase (EC 2.6.1.76). Genes: ectB (EIZ62_25780, A0A6I6FB92)
  L-2,4-diaminobutanoate + 2-oxoglutarate = L-aspartate 4-semialdehyde + L-glutamate [RHEA:11160]
Step 2 of 3: diaminobutyrate acetyltransferase (EC 2.3.1.178). Genes: ectA (EIZ62_25785, A0A6I6FFJ8)
  L-2,4-diaminobutanoate + acetyl-CoA = (2S)-4-acetamido-2-aminobutanoate + CoA + H(+) [RHEA:16901]
Step 3 of 3: ectoine synthase (EC 4.2.1.108). Genes: ectC (EIZ62_25775, A0A6I6FLZ0)
  (2S)-4-acetamido-2-aminobutanoate = L-ectoine + H2O [RHEA:17281]
